NAD(+) biosynthesis in Variimorphobacter saccharofermentans

Class: Cofactor biosynthesis. Proteins placed by automatic annotation (unreviewed entries).

Sub-pathway: nicotinate D-ribonucleotide from nicotinate
Step 1 of 1: nicotinate phosphoribosyltransferase (EC 6.3.4.21). Genes: H0486_00410 (A0A839JVQ7)
  5-phospho-alpha-D-ribose 1-diphosphate + nicotinate + ATP + H2O = nicotinate beta-D-ribonucleotide + ADP + phosphate + diphosphate [RHEA:36163]

Sub-pathway: deamido-NAD(+) from nicotinate D-ribonucleotide
Step 1 of 1: nicotinate-nucleotide adenylyltransferase (EC 2.7.7.18). Genes: nadD (H0486_08615, A0A839K0H5)
  nicotinate beta-D-ribonucleotide + ATP + H(+) = deamido-NAD(+) + diphosphate [RHEA:22860]

Sub-pathway: NAD(+) from deamido-NAD(+) (L-Gln route)
Step 1 of 1: NAD(+) synthase (glutamine-hydrolyzing) (EC 6.3.5.1). Genes: nadE (H0486_04095, A0A839JWK1)
  deamido-NAD(+) + L-glutamine + ATP + H2O = L-glutamate + AMP + diphosphate + NAD(+) + H(+) [RHEA:24384]
